Afu_draft (panAsp-GEM): Tyrosine, Tryptophan, and Phenylalanine Metabolism
Organism: Aspergillus fumigatus
25 reactions and 29 genes.
The model file names no subsystems; reactions are grouped by the subsystem or pathway that their identifiers have in BiGG, VMH, KEGG or MetaCyc, so a group may be only a fragment of its pathway.

1. L-quinate:NAD+ 3-oxidoreductase;///Quinate:NAD+ 5-oxidoreductase, EC 1.1.1.24, 1.1.1.282
   NAD(+) + Quinate ⇌ NADH + 3-dehydroquinate  (cytoplasm)
   Genes: cluster_10280 or cluster_11845
   Rhea 22367; KEGG R01872

2. 3-Dehydroquinate hydro-lyase, EC 4.2.1.10
   3-dehydroquinate → H2O + 3-dehydroshikimate  (cytoplasm)
   Genes: cluster_16369 or cluster_3011 or cluster_373
   Rhea 21099; KEGG R03084

3. Shikimate:NADP+ 3-oxidoreductase, EC 1.1.1.25, 1.1.1.282
   NADPH + 3-dehydroshikimate → NADP(+) + shikimate  (cytoplasm)
   Genes: cluster_373
   Rhea 17740; KEGG R02413

4. Prephenate:NADP+ oxidoreductase(decarboxylating), EC 1.3.1.13
   NADP(+) + prephenate → NADPH + CO2 + 3-(4-hydroxyphenyl)pyruvate  (cytoplasm)
   Genes: cluster_8221
   Rhea 21643; KEGG R01730

5. L-tyrosine:2-oxoglutarate aminotransferase, EC 2.6.1.1, 2.6.1.5, 2.6.1.9, 2.6.1.57
   L-glutamate + 3-(4-hydroxyphenyl)pyruvate ⇌ 2-oxoglutarate + L-tyrosine  (cytoplasm)
   Genes: cluster_294
   Rhea 15096; KEGG R00734; MetaNetX MNXR105000

6. L-Phenylalanine:2-oxoglutarate aminotransferase, EC 2.6.1.1, 2.6.1.5, 2.6.1.9, 2.6.1.57
   2-oxoglutarate + L-phenylalanine ⇌ L-glutamate + keto-phenylpyruvate  (cytoplasm)
   Genes: cluster_294
   Rhea 25155; KEGG R00694; MetaNetX MNXR102631

7. L-Phenylalanine:2-oxoglutarate aminotransferase, EC 2.6.1.1, 2.6.1.5, 2.6.1.9, 2.6.1.57
   pyruvate + L-phenylalanine ⇌ L-alanine + keto-phenylpyruvate  (cytoplasm)
   Genes: cluster_1541 or cluster_294
   Rhea 25155; KEGG R00694; MetaNetX MNXR102631

8. L-quinate:NAD+ 3-oxidoreductase;///Quinate:NAD+ 5-oxidoreductase, EC 1.1.1.24, 1.1.1.282
   NAD(+) + Quinate ⇌ NADH + 3-dehydroquinate  (mitochondrion)
   Genes: cluster_10280 or cluster_11845
   Rhea 22367; KEGG R01872

9. Phosphoenolpyruvate:D-erythrose-4-phosphate C-(1-carboxyvinyl)transferase (phosphate hydrolysing, 2-carboxy-2-oxoethyl-forming), EC 2.5.1.54
   H2O + phosphoenolpyruvate + D-erythrose 4-phosphate → phosphate + 2-Dehydro-3-deoxy-D-arabino-heptonate 7-phosphate  (cytoplasm)
   Genes: cluster_7167 or cluster_7867 or cluster_9074
   Rhea 14720; KEGG R01826

10. 2-Dehydro-3-deoxy-D-arabino-heptonate 7-phosphate phosphate-lyase (cyclyzing), EC 4.2.3.4
   2-Dehydro-3-deoxy-D-arabino-heptonate 7-phosphate → phosphate + 3-dehydroquinate  (cytoplasm)
   Genes: cluster_373
   Rhea 21971; KEGG R03083

11. Phosphoenolpyruvate:3-phosphoshikimate 5-O-(1-carboxyvinyl)-transferase, EC 2.5.1.19
   phosphoenolpyruvate + Shikimate 3-phosphate → phosphate + 5-O-(1-carboxyvinyl)-3-phosphoshikimate  (cytoplasm)
   Genes: cluster_373
   Rhea 21259; KEGG R03460

12. Chorismate pyruvate-lyase (amino-accepting), EC 4.1.3.27
   L-glutamine + chorismate → pyruvate + L-glutamate + anthranilate  (cytoplasm)
   Genes: cluster_2659 and cluster_6018
   Rhea 21735; KEGG R00986

13. N-(5-Phospho-D-ribosyl)anthranilate:pyrophosphate phosphoribosyl-transferase, EC 2.4.2.18
   anthranilate + 5-phospho-alpha-D-ribose 1-diphosphate → diphosphate + N-(5-Phospho-D-ribosyl)anthranilate  (cytoplasm)
   Genes: cluster_7673
   Rhea 11771; KEGG R01073

14. N-(5-Phospho-beta-D-ribosyl)anthranilate ketol-isomerase, EC 5.3.1.24
   N-(5-Phospho-D-ribosyl)anthranilate → 1-(2-carboxyphenylamino)-1-deoxy-D-ribulose 5-phosphate  (cytoplasm)
   Genes: cluster_2659
   Rhea 21543; KEGG R03509

15. 1-(2-Carboxyphenylamino)-1-deoxy-D-ribulose-5-phosphate carboxy-lyase(cyclizing), EC 4.1.1.48
   1-(2-carboxyphenylamino)-1-deoxy-D-ribulose 5-phosphate → CO2 + H2O + Indoleglycerol phosphate  (cytoplasm)
   Genes: cluster_2659
   Rhea 23479; KEGG R03508

16. (1S,2R)-1-C-(indol-3-yl)glycerol 3-phosphate D-glyceraldehyde-3-phosphate-lyase, EC 4.1.2.8, 4.2.1.20
   Indoleglycerol phosphate ⇌ D-glyceraldehyde 3-phosphate + Indole  (cytoplasm)
   Genes: cluster_2328 or cluster_7659
   Rhea 14084; KEGG R02340

17. L-serine hydro-lyase (adding indole; L-tryptophan-forming), EC 4.2.1.20, 4.2.1.122
   L-serine + Indole → H2O + L-tryptophan  (cytoplasm)
   Genes: cluster_2328 or cluster_7659
   Rhea 26437; KEGG R00674

18. Chorismate pyruvatemutase, EC 5.4.99.5
   chorismate → prephenate  (cytoplasm)
   Genes: cluster_11819
   Rhea 13900; KEGG R01715

19. prephenate hydro-lyase (decarboxylating; phenylpyruvate-forming), EC 4.2.1.51, 4.2.1.91
   prephenate → CO2 + H2O + keto-phenylpyruvate  (cytoplasm)
   Genes: cluster_11639
   Rhea 21651; KEGG R01373

20. L-tyrosine:2-oxoglutarate aminotransferase, EC 2.6.1.1, 2.6.1.5, 2.6.1.9, 2.6.1.57
   L-glutamate + 3-(4-hydroxyphenyl)pyruvate → 2-oxoglutarate + L-tyrosine  (peroxisome)
   Genes: cluster_7452 or cluster_8028
   Rhea 15096; KEGG R00734; MetaNetX MNXR105000

21. 2-phenylacetamide amidohydrolase, EC 3.5.1.4
   H2O + 2-phenylacetamide → NH3 + phenylacetate  (cytoplasm)
   Genes: cluster_1446 or cluster_1901 or cluster_2784 or cluster_4183 or cluster_4688 or cluster_4904 or cluster_5332 or cluster_5858 or cluster_971
   Rhea 64823; KEGG R02540

22. Indole-3-acetamide amidohydrolase, EC 3.5.1.4, 3.5.1.-
   H2O + indole-3-acetamide → NH3 + indole-3-acetate  (nucleus)
   Genes: cluster_1446 or cluster_1901 or cluster_2784 or cluster_4183 or cluster_4688 or cluster_4904 or cluster_5332 or cluster_5858 or cluster_971
   Rhea 34374; KEGG R03096

23. Indole-3-acetamide amidohydrolase, EC 3.5.1.4, 3.5.1.-
   H2O + indole-3-acetamide → NH3 + indole-3-acetate  (cytoplasm)
   Genes: cluster_1446 or cluster_1901 or cluster_2784 or cluster_4183 or cluster_4688 or cluster_4904 or cluster_5332 or cluster_5858 or cluster_971
   Rhea 34374; KEGG R03096

24. (1S,2R)-1-C-(indol-3-yl)glycerol 3-phosphate D-glyceraldehyde-3-phosphate-lyase, EC 4.1.2.8, 4.2.1.20
   Indoleglycerol phosphate ⇌ D-glyceraldehyde 3-phosphate + Indole  (mitochondrion)
   Genes: cluster_2328 or cluster_7659
   Rhea 14084; KEGG R02340

25. L-serine hydro-lyase (adding indole; L-tryptophan-forming), EC 4.2.1.20, 4.2.1.122
   L-serine + Indole → H2O + L-tryptophan  (mitochondrion)
   Genes: cluster_2328 or cluster_7659
   Rhea 26437; KEGG R00674